UMP biosynthesis via salvage pathway in Halanaerobium kushneri

Class: Pyrimidine metabolism. Proteins placed by automatic annotation (unreviewed entries).

Sub-pathway: UMP from uracil
Step 1 of 1: uracil phosphoribosyltransferase (EC 2.4.2.9). Genes: upp (SAMN05421834_104163, A0A1N6SWG6)
  UMP + diphosphate = 5-phospho-alpha-D-ribose 1-diphosphate + uracil [RHEA:13017]

Sub-pathway: UMP from uridine
Step 1 of 1: uridine/cytidine kinase (EC 2.7.1.48). Genes: SAMN05421834_10786 (A0A1N6V241)
  cytidine + ATP = CMP + ADP + H(+) [RHEA:24674]
  uridine + ATP = UMP + ADP + H(+) [RHEA:16825]
